IL3RA
Organism: Callithrix jacchus

Ligands in cell-cell communication lists:
- MA_m002_jsm762B1f: listed by ConnectomeDB2025; inferred from the human pair; PMID 11700046, 8649415, 9278420